Organism: Stenotrophomonas beteli. Proteins placed by automatic annotation (unreviewed entries).

Other members. Genes: folE (ARC23_19490, A0A0R0APK6)

Pathway: 7,8-dihydroneopterin triphosphate biosynthesis (cofactor biosynthesis) in Stenotrophomonas beteli.
